A KEGG organism pathway
Organism: Cynoglossus semilaevis (tongue sole) (Eukaryotes > Animals > Fishes > other Teleostei)
Genes are placed on KEGG's reference pathway by orthology. The organism may not use every step.

[Reaction sequence 1]
Step 1: Acetyl-CoA <=> Acetoacetyl-CoA. 2 Acetyl-CoA <=> CoA + Acetoacetyl-CoA (R00238, EC 2.3.1.9). Catalysed by acetyl-CoA C-acetyltransferase: acat2 (103380968), acat1 (103394803).
Step 2: Acetoacetyl-CoA + Acetyl-CoA => (S)-3-Hydroxy-3-methylglutaryl-CoA. (S)-3-Hydroxy-3-methylglutaryl-CoA + CoA <=> Acetyl-CoA + H2O + Acetoacetyl-CoA (R01978, EC 2.3.3.10). Catalysed by hydroxymethylglutaryl-CoA synthase: hmgcs1 (103389147).
Step 3: (S)-3-Hydroxy-3-methylglutaryl-CoA => (R)-Mevalonate. (R)-Mevalonate + CoA + 2 NADP+ <=> (S)-3-Hydroxy-3-methylglutaryl-CoA + 2 NADPH + 2 H+ (R02082, EC 1.1.1.34). Catalysed by hydroxymethylglutaryl-CoA reductase (NADPH): 103389902, hmgcra (103397369).
Step 4: (R)-Mevalonate => (R)-5-Phosphomevalonate. ATP + (R)-Mevalonate <=> ADP + (R)-5-Phosphomevalonate (R02245, EC 2.7.1.36). Catalysed by mevalonate kinase: mvk (103397314).
Step 5: (R)-5-Phosphomevalonate => (R)-5-Diphosphomevalonate. ATP + (R)-5-Phosphomevalonate <=> ADP + (R)-5-Diphosphomevalonate (R03245, EC 2.7.4.2). Catalysed by phosphomevalonate kinase: pmvk (103388043).
Step 6: (R)-5-Diphosphomevalonate => Isopentenyl diphosphate. ATP + (R)-5-Diphosphomevalonate <=> ADP + Orthophosphate + Isopentenyl diphosphate + CO2 (R01121, EC 4.1.1.33). Catalysed by diphosphomevalonate decarboxylase: mvda (103379181).
Step 7: Isopentenyl diphosphate <=> Dimethylallyl diphosphate (R01123, EC 5.3.3.2). Catalysed by isopentenyl-diphosphate Delta-isomerase: idi1 (103377048).

[Reaction sequence 2]
Step 1: Dimethylallyl diphosphate + Isopentenyl diphosphate => Geranyl diphosphate. Dimethylallyl diphosphate + Isopentenyl diphosphate <=> Diphosphate + Geranyl diphosphate (R01658, EC 2.5.1.1). Catalysed by farnesyl diphosphate synthase: fdps (103388252); geranylgeranyl diphosphate synthase, type III: ggps1 (103387619).
Step 2: Geranyl diphosphate + Isopentenyl diphosphate => trans,trans-Farnesyl diphosphate. Geranyl diphosphate + Isopentenyl diphosphate <=> Diphosphate + trans,trans-Farnesyl diphosphate (R02003, EC 2.5.1.10). Catalysed by farnesyl diphosphate synthase: fdps; geranylgeranyl diphosphate synthase, type III: ggps1.
Step 3: trans,trans-Farnesyl diphosphate + Isopentenyl diphosphate => Geranylgeranyl diphosphate. trans,trans-Farnesyl diphosphate + Isopentenyl diphosphate <=> Diphosphate + Geranylgeranyl diphosphate (R02061, EC 2.5.1.29). Catalysed by geranylgeranyl diphosphate synthase, type III: ggps1.

[Further reactions]
  trans,trans-Farnesyl diphosphate => ditrans,polycis-Polyprenyl diphosphate. trans,trans-Farnesyl diphosphate + n Isopentenyl diphosphate <=> ditrans,polycis-Polyprenyl diphosphate + n Diphosphate (R05556, EC 2.5.1.87). Catalysed by ditrans,polycis-polyprenyl diphosphate synthase: dhdds (103388088); dehydrodolichyl diphosphate syntase complex subunit NUS1: nus1 (103380613).
  trans,trans-Farnesyl diphosphate => all-trans-Decaprenyl diphosphate. trans,trans-Farnesyl diphosphate + 7 Isopentenyl diphosphate <=> all-trans-Decaprenyl diphosphate + 7 Diphosphate (R09249, EC 2.5.1.91). Catalysed by decaprenyl-diphosphate synthase subunit 1: pdss1 (103377349); decaprenyl-diphosphate synthase subunit 2: pdss2 (103383680).
  trans,trans-Farnesyl diphosphate => S-Farnesyl protein. trans,trans-Farnesyl diphosphate + Protein-cysteine <=> S-Farnesyl protein + Diphosphate (R09844, EC 2.5.1.58). Catalysed by protein farnesyltransferase subunit beta: fntb (103381205); protein farnesyltransferase/geranylgeranyltransferase type-1 subunit alpha: fnta (103391301).
  S-Farnesyl protein => Protein C-terminal S-farnesyl-L-cysteine. S-Farnesyl protein + H2O <=> Protein C-terminal S-farnesyl-L-cysteine + Peptide (R09845, EC 3.4.24.84). Catalysed by STE24 endopeptidase: zmpste24 (103378190); intramembrane prenyl-peptidase: rce1a (103385544).
  Protein C-terminal S-farnesyl-L-cysteine => Protein C-terminal S-farnesyl-L-cysteine methyl ester. S-Adenosyl-L-methionine + Protein C-terminal S-farnesyl-L-cysteine <=> S-Adenosyl-L-homocysteine + Protein C-terminal S-farnesyl-L-cysteine methyl ester (R04496, EC 2.1.1.100). Catalysed by protein-S-isoprenylcysteine O-methyltransferase: icmt (103384860).
  Farnesylcysteine => 2-trans,6-trans-Farnesal. Farnesylcysteine + Oxygen + H2O <=> 2-trans,6-trans-Farnesal + L-Cysteine + Hydrogen peroxide (R09562, EC 1.8.3.5, 1.8.3.6). Catalysed by prenylcysteine oxidase / farnesylcysteine lyase: pcyox1 (103390492), pcyox1l (103395449).

Name of this pathway: Terpenoid backbone biosynthesis - Cynoglossus semilaevis (tongue sole)
KEGG pathway csem00900
Class: Metabolism > Metabolism of terpenoids and polyketides

[Modules complete in this genome]
  C10-C20 isoprenoid biosynthesis, non-plant eukaryotes (M00367)
  C5 isoprenoid biosynthesis, mevalonate pathway (M00095)
